Organism: Mesobacillus campisalis. Proteins placed by automatic annotation (unreviewed entries).

Member: glycerol-3-phosphate dehydrogenase [NAD(P)(+)] (EC 1.1.1.94); glycerol-3-phosphate dehydrogenase (NAD(+)) (EC 1.1.1.8). Genes: gpsA (WQ57_12680, A0A0M2SV52)
  sn-glycerol 3-phosphate + NAD(+) = dihydroxyacetone phosphate + NADH + H(+) [RHEA:11092]
  sn-glycerol 3-phosphate + NADP(+) = dihydroxyacetone phosphate + NADPH + H(+) [RHEA:11096]
Member: heptaprenylglyceryl phosphate synthase (EC 2.5.1.n9). Genes: pcrB (WQ57_21455, A0A0M2SSW5)
  sn-glycerol 1-phosphate + all-trans-heptaprenyl diphosphate = 3-heptaprenyl-sn-glycero-1-phosphate + diphosphate [RHEA:33495]

Pathway: glycerophospholipid metabolism (membrane lipid metabolism) in Mesobacillus campisalis.
